Pathway: Glycerolipid metabolism - Kosakonia radicincitans
KEGG pathway krd00561
Organism: Kosakonia radicincitans (Prokaryotes > Bacteria > Enterobacteria > Kosakonia)
Derived from the reference map by orthology, which does not show that the pathway is active here.
Class: Metabolism > Lipid metabolism

[Reactions]
* sn-Glycerol 3-phosphate => 1-Acyl-sn-glycerol 3-phosphate. sn-Glycerol 3-phosphate + Acyl-CoA <=> 1-Acyl-sn-glycerol 3-phosphate + CoA (R00851, EC 2.3.1.15). Catalysed by glycerol-3-phosphate O-acyltransferase: A3780_26220.
* 1-Acyl-sn-glycerol 3-phosphate => Phosphatidate. Phosphatidate + CoA <=> 1-Acyl-sn-glycerol 3-phosphate + Acyl-CoA (R02241, EC 2.3.1.51). Catalysed by 1-acyl-sn-glycerol-3-phosphate acyltransferase: A3780_21100.
* Glycerol => sn-Glycerol 3-phosphate. ATP + Glycerol <=> ADP + sn-Glycerol 3-phosphate (R00847, EC 2.7.1.30). Catalysed by glycerol kinase: A3780_05885, glpK (A3780_25255).
* Acyl phosphate + sn-Glycerol 3-phosphate => 1-Acyl-sn-glycerol 3-phosphate. Acyl phosphate + sn-Glycerol 3-phosphate <=> 1-Acyl-sn-glycerol 3-phosphate + Orthophosphate (R12241, EC 2.3.1.275). Catalysed by acyl phosphate:glycerol-3-phosphate acyltransferase: A3780_21365.
* 1,2-Diacyl-sn-glycerol => Phosphatidate. ATP + 1,2-Diacyl-sn-glycerol <=> ADP + Phosphatidate (R02240, EC 2.7.1.107). Catalysed by diacylglycerol kinase (ATP): A3780_26225.
* Glycerol <=> Glycerone. Glycerol + NAD+ <=> Glycerone + NADH + H+ (R01034, EC 1.1.1.6). Catalysed by glycerol dehydrogenase: gldA (A3780_25330).
* Glycerone => Glycerone phosphate. ATP + Glycerone <=> ADP + Glycerone phosphate (R01011, EC 2.7.1.29). Catalysed by glycerone kinase: A3780_01375.
* D-Glyceraldehyde <=> D-Glycerate. D-Glyceraldehyde + NAD+ + H2O <=> D-Glycerate + NADH + H+ (R01752, EC 1.2.1.3). Catalysed by aldehyde dehydrogenase (NAD+): A3780_10625, A3780_14545.
* D-Glycerate => 2-Phospho-D-glycerate. D-Glycerate + ATP <=> 2-Phospho-D-glycerate + ADP (R08572, EC 2.7.1.165). Catalysed by glycerate 2-kinase: A3780_03380, A3780_21820.
* Glycerol <=> D-Glyceraldehyde. Glycerol + NADP+ <=> D-Glyceraldehyde + NADPH + H+ (R01041, EC 1.1.1.2). Catalysed by alcohol dehydrogenase (NADP+): A3780_07360, A3780_09705, A3780_10930.
* Acyl-[acyl-carrier protein] => Acyl phosphate. Acyl-[acyl-carrier protein] + Orthophosphate <=> Acyl phosphate + Acyl-carrier protein (R12240, EC 2.3.1.274). Catalysed by phosphate acyltransferase: A3780_08780.
